Pathway: Terpenoid backbone biosynthesis - Natronococcus occultus
KEGG pathway nou00900
Organism: Natronococcus occultus (Prokaryotes > Archaea > Methanobacteriota > Natronococcus)
Derived from the reference map by orthology, which does not show that the pathway is active here.
Class: Metabolism > Metabolism of terpenoids and polyketides

C5 isoprenoid biosynthesis, mevalonate pathway, archaea (module M00849, complete in this genome)
1) Acetyl-CoA <=> Acetoacetyl-CoA. 2 Acetyl-CoA <=> CoA + Acetoacetyl-CoA (R00238, EC 2.3.1.9). Catalysed by acetyl-CoA C-acetyltransferase: Natoc_0546, Natoc_0758, Natoc_1525, Natoc_2893, Natoc_3210, Natoc_4292.
2) Acetoacetyl-CoA + Acetyl-CoA => (S)-3-Hydroxy-3-methylglutaryl-CoA. (S)-3-Hydroxy-3-methylglutaryl-CoA + CoA <=> Acetyl-CoA + H2O + Acetoacetyl-CoA (R01978, EC 2.3.3.10). Catalysed by hydroxymethylglutaryl-CoA synthase: Natoc_0757, Natoc_2854.
3) (S)-3-Hydroxy-3-methylglutaryl-CoA => (R)-Mevalonate. (R)-Mevalonate + CoA + 2 NADP+ <=> (S)-3-Hydroxy-3-methylglutaryl-CoA + 2 NADPH + 2 H+ (R02082, EC 1.1.1.34). Catalysed by hydroxymethylglutaryl-CoA reductase (NADPH): Natoc_0374.
4) (R)-Mevalonate => (R)-5-Phosphomevalonate. ATP + (R)-Mevalonate <=> ADP + (R)-5-Phosphomevalonate (R02245, EC 2.7.1.36). Catalysed by mevalonate kinase: Natoc_1802.
5) (R)-5-Phosphomevalonate => trans-Anhydromevalonate 5-phosphate. Reaction R12894. No gene is listed for this step.
6) trans-Anhydromevalonate 5-phosphate => Isopentenyl phosphate. Reaction R12895. No gene is listed for this step.
- Alternative to steps 5-6: (R)-5-Phosphomevalonate => Isopentenyl phosphate. (R)-5-Phosphomevalonate + ATP <=> Isopentenyl phosphate + ADP + Orthophosphate + CO2 (R10561, EC 4.1.1.99). Catalysed by phosphomevalonate decarboxylase: Natoc_1020.
7) From the product of step 3: (R)-Mevalonate => (R)-Mevalonate 3-phosphate. Reaction R10779. No gene is listed for this step.
8) (R)-Mevalonate 3-phosphate => (R)-Mevalonate 3,5-bisphosphate. Reaction R10780. No gene is listed for this step.
9) (R)-Mevalonate 3,5-bisphosphate => Isopentenyl phosphate. Reaction R10781. No gene is listed for this step.
10) Isopentenyl phosphate => Isopentenyl diphosphate. ATP + Isopentenyl phosphate <=> ADP + Isopentenyl diphosphate (R10093, EC 2.7.4.26). Catalysed by isopentenyl phosphate kinase: Natoc_1801.
11) Isopentenyl diphosphate <=> Dimethylallyl diphosphate (R01123, EC 5.3.3.2). Catalysed by isopentenyl-diphosphate Delta-isomerase: Natoc_0778, Natoc_4052.

C10-C20 isoprenoid biosynthesis, bacteria (module M00364, complete in this genome)
1) Dimethylallyl diphosphate + Isopentenyl diphosphate => Geranyl diphosphate. Dimethylallyl diphosphate + Isopentenyl diphosphate <=> Diphosphate + Geranyl diphosphate (R01658, EC 2.5.1.1). Catalysed by geranylgeranyl diphosphate synthase, type I: Natoc_1015, Natoc_1796, Natoc_2472.
2) Geranyl diphosphate + Isopentenyl diphosphate => trans,trans-Farnesyl diphosphate. Geranyl diphosphate + Isopentenyl diphosphate <=> Diphosphate + trans,trans-Farnesyl diphosphate (R02003, EC 2.5.1.10). Catalysed by geranylgeranyl diphosphate synthase, type I: Natoc_1015, Natoc_1796, Natoc_2472.
3) trans,trans-Farnesyl diphosphate + Isopentenyl diphosphate => Geranylgeranyl diphosphate. trans,trans-Farnesyl diphosphate + Isopentenyl diphosphate <=> Diphosphate + Geranylgeranyl diphosphate (R02061, EC 2.5.1.29). Catalysed by geranylgeranyl diphosphate synthase, type I: Natoc_1015, Natoc_1796, Natoc_2472.

Further reactions
- trans,trans-Farnesyl diphosphate => di-trans,poly-cis-Undecaprenyl diphosphate. trans,trans-Farnesyl diphosphate + 8 Isopentenyl diphosphate <=> di-trans,poly-cis-Undecaprenyl diphosphate + 8 Diphosphate (R06447, EC 2.5.1.31). Catalysed by undecaprenyl diphosphate synthase: Natoc_2042.
- Geranylgeranyl diphosphate => tritrans,heptacis-Undecaprenyl diphosphate. Geranylgeranyl diphosphate + 7 Isopentenyl diphosphate <=> 7 Diphosphate + tritrans,heptacis-Undecaprenyl diphosphate (R09730, EC 2.5.1.89). Catalysed by tritrans,polycis-undecaprenyl-diphosphate synthase [geranylgeranyl-diphosphate specific]: Natoc_2038.

Modules complete in this genome
- C10-C20 isoprenoid biosynthesis, bacteria (M00364)
- C10-C20 isoprenoid biosynthesis, archaea (M00365)
- C5 isoprenoid biosynthesis, mevalonate pathway, archaea (M00849)
